L-leucine degradation in Nesidiocoris tenuis

Class: Amino-acid degradation. Proteins placed by automatic annotation (unreviewed entries).

Sub-pathway: (S)-3-hydroxy-3-methylglutaryl-CoA from 3-isovaleryl-CoA
Step 1 of 3: isovaleryl-CoA dehydrogenase (EC 1.3.8.4); short-chain acyl-CoA dehydrogenase (EC 1.3.8.1). Genes: NTEN_LOCUS21218 (A0A6H5HK89)
  3-methylbutanoyl-CoA + oxidized [electron-transfer flavoprotein] + H(+) = 3-methylbut-2-enoyl-CoA + reduced [electron-transfer flavoprotein] [RHEA:12276]
  hexanoyl-CoA + oxidized [electron-transfer flavoprotein] + H(+) = (2E)-hexenoyl-CoA + reduced [electron-transfer flavoprotein] [RHEA:43464]
  butanoyl-CoA + oxidized [electron-transfer flavoprotein] + H(+) = (2E)-butenoyl-CoA + reduced [electron-transfer flavoprotein] [RHEA:24004]
  pentanoyl-CoA + oxidized [electron-transfer flavoprotein] + H(+) = (2E)-pentenoyl-CoA + reduced [electron-transfer flavoprotein] [RHEA:43456]
Step 2 of 3: methylcrotonoyl-CoA carboxylase (EC 6.4.1.4). Genes: NTEN_LOCUS12815 (A0A6H5GWX4)
  3-methylbut-2-enoyl-CoA + hydrogencarbonate + ATP = 3-methyl-(2E)-glutaconyl-CoA + ADP + phosphate + H(+) [RHEA:13589]
